Lelliottia_amnigena_S47_bc47__testmultiplegenomes_RAST_fbamodel_SEED_model (TheMEMOLab/SalmonMicrobialGenomeAtlas_SMGA): Transport (part 3 of 3)
Organism: Lelliottia amnigena
205 reactions and 412 genes.
The model file names no subsystems; reactions are grouped by the subsystem or pathway that their identifiers have in BiGG, VMH, KEGG or MetaCyc, so a group may be only a fragment of its pathway.

128. monosaccharide transporting ATPase, EC 3.6.3.17
   H2O [cytosol_0] + ATP [cytosol_0] + D-Ribose [extracellular_0] -> ADP [cytosol_0] + Phosphate [cytosol_0] + H+ [cytosol_0] + D-Ribose [cytosol_0]
   Genes: Lelliottia_amnigena_S47_bc47__testmultiplegenomes.RAST.CDS.3931 or Lelliottia_amnigena_S47_bc47__testmultiplegenomes.RAST.CDS.3932 or Lelliottia_amnigena_S47_bc47__testmultiplegenomes.RAST.CDS.3929 or Lelliottia_amnigena_S47_bc47__testmultiplegenomes.RAST.CDS.3930

129. Hypoxanthine ion-coupled transport
   H+ [extracellular_0] + HYXN [extracellular_0] <-> H+ [cytosol_0] + HYXN [cytosol_0]
   Genes: Lelliottia_amnigena_S47_bc47__testmultiplegenomes.RAST.CDS.3543

130. sulfoacetate transport via ABC system
   H2O [cytosol_0] + ATP [cytosol_0] + Sulfoacetate [extracellular_0] -> ADP [cytosol_0] + Phosphate [cytosol_0] + H+ [cytosol_0] + Sulfoacetate [cytosol_0]
   Genes: Lelliottia_amnigena_S47_bc47__testmultiplegenomes.RAST.CDS.2247 or Lelliottia_amnigena_S47_bc47__testmultiplegenomes.RAST.CDS.2249 or Lelliottia_amnigena_S47_bc47__testmultiplegenomes.RAST.CDS.2250

131. thiosulfate transport via ABC system, EC 3.6.3.25, 7.3.2.d
   H2O [cytosol_0] + ATP [cytosol_0] + H2S2O3 [extracellular_0] -> ADP [cytosol_0] + Phosphate [cytosol_0] + H+ [cytosol_0] + H2S2O3 [cytosol_0]
   Genes: Lelliottia_amnigena_S47_bc47__testmultiplegenomes.RAST.CDS.219 or Lelliottia_amnigena_S47_bc47__testmultiplegenomes.RAST.CDS.215

132. maltohexaose transport via ABC system (periplasm)
   H2O [cytosol_0] + ATP [cytosol_0] + Maltohexaose [extracellular_0] -> ADP [cytosol_0] + Phosphate [cytosol_0] + H+ [cytosol_0] + Maltohexaose [cytosol_0]
   Genes: Lelliottia_amnigena_S47_bc47__testmultiplegenomes.RAST.CDS.3578 or (Lelliottia_amnigena_S47_bc47__testmultiplegenomes.RAST.CDS.3579 or Lelliottia_amnigena_S47_bc47__testmultiplegenomes.RAST.CDS.3580)

133. TYRt6, EC 2.A.3.1.-
   H+ [extracellular_0] + L-Tyrosine [extracellular_0] <-> H+ [cytosol_0] + L-Tyrosine [cytosol_0]
   Genes: Lelliottia_amnigena_S47_bc47__testmultiplegenomes.RAST.CDS.3081 or (Lelliottia_amnigena_S47_bc47__testmultiplegenomes.RAST.CDS.767 or Lelliottia_amnigena_S47_bc47__testmultiplegenomes.RAST.CDS.768)

134. potassium transport out via proton antiport, EC 2.A.37.-.-
   H+ [extracellular_0] + K+ [cytosol_0] -> H+ [cytosol_0] + K+ [extracellular_0]
   Genes: Lelliottia_amnigena_S47_bc47__testmultiplegenomes.RAST.CDS.4361 or (Lelliottia_amnigena_S47_bc47__testmultiplegenomes.RAST.CDS.3157 or Lelliottia_amnigena_S47_bc47__testmultiplegenomes.RAST.CDS.3158)

135. ABC type manganese permease complex, EC 3.6.3.35, 3.A.1.15.-, 7.2.2.c
   H2O [cytosol_0] + ATP [cytosol_0] + Mn2+ [extracellular_0] -> ADP [cytosol_0] + Phosphate [cytosol_0] + Mn2+ [cytosol_0] + H+ [cytosol_0]
   Genes: (Lelliottia_amnigena_S47_bc47__testmultiplegenomes.RAST.CDS.2637 or Lelliottia_amnigena_S47_bc47__testmultiplegenomes.RAST.CDS.2636) and Lelliottia_amnigena_S47_bc47__testmultiplegenomes.RAST.CDS.2633 and (Lelliottia_amnigena_S47_bc47__testmultiplegenomes.RAST.CDS.2634 or Lelliottia_amnigena_S47_bc47__testmultiplegenomes.RAST.CDS.2635) and Lelliottia_amnigena_S47_bc47__testmultiplegenomes.RAST.CDS.2632

136. Vitamin ABC transport
   H2O [cytosol_0] + ATP [cytosol_0] + Vitamin B12 [extracellular_0] -> ADP [cytosol_0] + Phosphate [cytosol_0] + H+ [cytosol_0] + Vitamin B12 [cytosol_0]
   Genes: (Lelliottia_amnigena_S47_bc47__testmultiplegenomes.RAST.CDS.3033 or Lelliottia_amnigena_S47_bc47__testmultiplegenomes.RAST.CDS.3032) or (Lelliottia_amnigena_S47_bc47__testmultiplegenomes.RAST.CDS.1912 or Lelliottia_amnigena_S47_bc47__testmultiplegenomes.RAST.CDS.1913) or Lelliottia_amnigena_S47_bc47__testmultiplegenomes.RAST.CDS.1888

137. methanesulfonate transport via ABC system
   H2O [cytosol_0] + ATP [cytosol_0] + methanesulfonate [extracellular_0] -> ADP [cytosol_0] + Phosphate [cytosol_0] + H+ [cytosol_0] + methanesulfonate [cytosol_0]
   Genes: Lelliottia_amnigena_S47_bc47__testmultiplegenomes.RAST.CDS.2247 or Lelliottia_amnigena_S47_bc47__testmultiplegenomes.RAST.CDS.2249 or Lelliottia_amnigena_S47_bc47__testmultiplegenomes.RAST.CDS.2250

138. Uracil permease, EC 2.A.40.-.-
   H+ [extracellular_0] + Uracil [extracellular_0] <-> H+ [cytosol_0] + Uracil [cytosol_0]
   Genes: Lelliottia_amnigena_S47_bc47__testmultiplegenomes.RAST.CDS.2170 or Lelliottia_amnigena_S47_bc47__testmultiplegenomes.RAST.CDS.178 or Lelliottia_amnigena_S47_bc47__testmultiplegenomes.RAST.CDS.178

139. ATP phosphohydrolase polar amino acid importing, EC 3.6.3.21, 7.4.2.1
   H2O [cytosol_0] + ATP [cytosol_0] + L-Glutamine [extracellular_0] -> ADP [cytosol_0] + Phosphate [cytosol_0] + L-Glutamine [cytosol_0] + H+ [cytosol_0]
   Genes: Lelliottia_amnigena_S47_bc47__testmultiplegenomes.RAST.CDS.2413 or Lelliottia_amnigena_S47_bc47__testmultiplegenomes.RAST.CDS.2411 or Lelliottia_amnigena_S47_bc47__testmultiplegenomes.RAST.CDS.2412

140. L-glutamine reversible transport via proton symport
   L-Glutamine [extracellular_0] + H+ [extracellular_0] <-> L-Glutamine [cytosol_0] + H+ [cytosol_0]
   Genes: unknown gene

141. Octadecanoate transport via proton symport
   H+ [extracellular_0] + ocdca [extracellular_0] <-> H+ [cytosol_0] + ocdca [cytosol_0]
   Genes: Lelliottia_amnigena_S47_bc47__testmultiplegenomes.RAST.CDS.260 or Lelliottia_amnigena_S47_bc47__testmultiplegenomes.RAST.CDS.1421

142. Methanol diffusion
   Methanol [extracellular_0] <-> Methanol [cytosol_0]
   Genes: unknown gene

143. Potassium uptake, EC 1.A.1.-.-
   K+ [cytosol_0] -> K+ [extracellular_0]
   Genes: Lelliottia_amnigena_S47_bc47__testmultiplegenomes.RAST.CDS.2414

144. thymine transport in/out via proton symport
   H+ [extracellular_0] + Thymine [extracellular_0] <-> H+ [cytosol_0] + Thymine [cytosol_0]
   Genes: Lelliottia_amnigena_S47_bc47__testmultiplegenomes.RAST.CDS.2170

145. Lactose transport via proton symport (periplasm)
   H+ [extracellular_0] + LACT [extracellular_0] <-> H+ [cytosol_0] + LACT [cytosol_0]
   Genes: Lelliottia_amnigena_S47_bc47__testmultiplegenomes.RAST.CDS.3986

146. L-rhamnose transport via proton symport
   H+ [extracellular_0] + L-Rhamnose [extracellular_0] <-> H+ [cytosol_0] + L-Rhamnose [cytosol_0]
   Genes: Lelliottia_amnigena_S47_bc47__testmultiplegenomes.RAST.CDS.4000

147. thiamine transport via ABC system, EC 7.6.2.p
   H2O [cytosol_0] + ATP [cytosol_0] + Thiamin [extracellular_0] -> ADP [cytosol_0] + Phosphate [cytosol_0] + H+ [cytosol_0] + Thiamin [cytosol_0]
   Genes: (Lelliottia_amnigena_S47_bc47__testmultiplegenomes.RAST.CDS.3137 or Lelliottia_amnigena_S47_bc47__testmultiplegenomes.RAST.CDS.3138) and Lelliottia_amnigena_S47_bc47__testmultiplegenomes.RAST.CDS.3136 and Lelliottia_amnigena_S47_bc47__testmultiplegenomes.RAST.CDS.3139

148. Thiamine transporter
   Thiamin [extracellular_0] + H+ [extracellular_0] <-> Thiamin [cytosol_0] + H+ [cytosol_0]
   Genes: unknown gene

149. PHEt6, EC 2.A.3.1.-
   L-Phenylalanine [extracellular_0] + H+ [extracellular_0] <-> L-Phenylalanine [cytosol_0] + H+ [cytosol_0]
   Genes: Lelliottia_amnigena_S47_bc47__testmultiplegenomes.RAST.CDS.3081 and Lelliottia_amnigena_S47_bc47__testmultiplegenomes.RAST.CDS.2693

150. Maltose permease MAL31, EC 2.A.56.-.-
   H+ [extracellular_0] + L-Malate [extracellular_0] <-> H+ [cytosol_0] + L-Malate [cytosol_0]
   Genes: (Lelliottia_amnigena_S47_bc47__testmultiplegenomes.RAST.CDS.780 or Lelliottia_amnigena_S47_bc47__testmultiplegenomes.RAST.CDS.779) or Lelliottia_amnigena_S47_bc47__testmultiplegenomes.RAST.CDS.3479

151. Fucose 1-phosphate transport via phosphate antiport
   2 Phosphate [cytosol_0] + L-Fucose 1-phosphate [extracellular_0] <-> 2 Phosphate [extracellular_0] + L-Fucose 1-phosphate [cytosol_0]
   Genes: Lelliottia_amnigena_S47_bc47__testmultiplegenomes.RAST.CDS.3846

152. shikimate transport in via proton symport (periplasm)
   H+ [extracellular_0] + Shikimate [extracellular_0] <-> H+ [cytosol_0] + Shikimate [cytosol_0]
   Genes: Lelliottia_amnigena_S47_bc47__testmultiplegenomes.RAST.CDS.588 or Lelliottia_amnigena_S47_bc47__testmultiplegenomes.RAST.CDS.587

153. adenine transport in via proton symport
   H+ [extracellular_0] + Adenine [extracellular_0] <-> H+ [cytosol_0] + Adenine [cytosol_0]
   Genes: Lelliottia_amnigena_S47_bc47__testmultiplegenomes.RAST.CDS.3898 or Lelliottia_amnigena_S47_bc47__testmultiplegenomes.RAST.CDS.4815

154. L-cystine transport via ABC system, EC 3.A.1.3.-
   H2O [cytosol_0] + ATP [cytosol_0] + L-Cystine [extracellular_0] <-> ADP [cytosol_0] + Phosphate [cytosol_0] + H+ [cytosol_0] + L-Cystine [cytosol_0]
   Genes: Lelliottia_amnigena_S47_bc47__testmultiplegenomes.RAST.CDS.747 or Lelliottia_amnigena_S47_bc47__testmultiplegenomes.RAST.CDS.745 or Lelliottia_amnigena_S47_bc47__testmultiplegenomes.RAST.CDS.748

155. Reduced glutathione via ABC system (periplasm), EC 7.4.2.i
   H2O [cytosol_0] + ATP [cytosol_0] + GSH [extracellular_0] -> ADP [cytosol_0] + Phosphate [cytosol_0] + GSH [cytosol_0] + H+ [cytosol_0]
   Genes: Lelliottia_amnigena_S47_bc47__testmultiplegenomes.RAST.CDS.2379 or Lelliottia_amnigena_S47_bc47__testmultiplegenomes.RAST.CDS.2378 or Lelliottia_amnigena_S47_bc47__testmultiplegenomes.RAST.CDS.2381 or Lelliottia_amnigena_S47_bc47__testmultiplegenomes.RAST.CDS.2380

156. Adenosylcobalamin transport via ABC system (periplasm), EC 3.6.3.33
   H2O [cytosol_0] + ATP [cytosol_0] + Calomide [extracellular_0] -> ADP [cytosol_0] + Phosphate [cytosol_0] + H+ [cytosol_0] + Calomide [cytosol_0]
   Genes: (Lelliottia_amnigena_S47_bc47__testmultiplegenomes.RAST.CDS.1912 or Lelliottia_amnigena_S47_bc47__testmultiplegenomes.RAST.CDS.1913) or (Lelliottia_amnigena_S47_bc47__testmultiplegenomes.RAST.CDS.3033 or Lelliottia_amnigena_S47_bc47__testmultiplegenomes.RAST.CDS.3032) or Lelliottia_amnigena_S47_bc47__testmultiplegenomes.RAST.CDS.1888

157. D-alanyl-D-alanine (DalaDala) transport via ABC system (periplasm), EC 3.6.3.23
   H2O [cytosol_0] + ATP [cytosol_0] + Ala-Ala [extracellular_0] -> ADP [cytosol_0] + Phosphate [cytosol_0] + H+ [cytosol_0] + Ala-Ala [cytosol_0]
   Genes: Lelliottia_amnigena_S47_bc47__testmultiplegenomes.RAST.CDS.3648 or Lelliottia_amnigena_S47_bc47__testmultiplegenomes.RAST.CDS.3646 or Lelliottia_amnigena_S47_bc47__testmultiplegenomes.RAST.CDS.3650 or Lelliottia_amnigena_S47_bc47__testmultiplegenomes.RAST.CDS.3649 or Lelliottia_amnigena_S47_bc47__testmultiplegenomes.RAST.CDS.3647

158. Chlorideproton antiport
   H+ [extracellular_0] + 2 Cl- [cytosol_0] -> H+ [cytosol_0] + 2 Cl- [extracellular_0]
   Genes: Lelliottia_amnigena_S47_bc47__testmultiplegenomes.RAST.CDS.3037 or Lelliottia_amnigena_S47_bc47__testmultiplegenomes.RAST.CDS.3036

159. Transport of 4 hydroxybenzoate
   H+ [extracellular_0] + 4-Hydroxybenzoate [cytosol_0] <-> H+ [cytosol_0] + 4-Hydroxybenzoate [extracellular_0]
   Genes: Lelliottia_amnigena_S47_bc47__testmultiplegenomes.RAST.CDS.4462 or Lelliottia_amnigena_S47_bc47__testmultiplegenomes.RAST.CDS.4463

160. enterochelin transport (secretion)
   H+ [extracellular_0] + Enterobactin [cytosol_0] <-> H+ [cytosol_0] + Enterobactin [extracellular_0]
   Genes: Lelliottia_amnigena_S47_bc47__testmultiplegenomes.RAST.CDS.2619

161. Pyridoxal transport
   Pyridoxal [extracellular_0] <-> Pyridoxal [cytosol_0]
   Genes: unknown gene

162. folate transport via proton simport
   H+ [extracellular_0] + Folate [extracellular_0] <-> H+ [cytosol_0] + Folate [cytosol_0]
   Genes: unknown gene

163. riboflavin transport in via proton symport
   Riboflavin [extracellular_0] + H+ [extracellular_0] <-> Riboflavin [cytosol_0] + H+ [cytosol_0]
   Genes: unknown gene

164. Biotin uptake
   BIOT [extracellular_0] + H+ [extracellular_0] <-> H+ [cytosol_0] + BIOT [cytosol_0]
   Genes: unknown gene

165. L-cysteine reversible transport via proton symport
   L-Cysteine [extracellular_0] + H+ [extracellular_0] <-> H+ [cytosol_0] + L-Cysteine [cytosol_0]
   Genes: unknown gene

166. S adenosylmethionine permease SAM3
   S-Adenosyl-L-methionine [extracellular_0] + H+ [extracellular_0] <-> H+ [cytosol_0] + S-Adenosyl-L-methionine [cytosol_0]
   Genes: unknown gene

167. Nicotinate transport Plasma membrane
   Niacin [extracellular_0] <-> Niacin [cytosol_0]
   Genes: unknown gene

168. Heme transport via ABC system
   Heme [extracellular_0] + H2O [cytosol_0] + ATP [cytosol_0] <-> H+ [cytosol_0] + ADP [cytosol_0] + Phosphate [cytosol_0] + Heme [cytosol_0]
   Genes: unknown gene

169. Copper transporting ATPase, EC 3.6.3.-, 3.6.3.4, 3.A.3.-.-
   H2O [cytosol_0] + ATP [cytosol_0] + Cu2+ [cytosol_0] -> ADP [cytosol_0] + Phosphate [cytosol_0] + Cu2+ [extracellular_0] + H+ [cytosol_0]
   Genes: Lelliottia_amnigena_S47_bc47__testmultiplegenomes.RAST.CDS.4235 or Lelliottia_amnigena_S47_bc47__testmultiplegenomes.RAST.CDS.2760 or Lelliottia_amnigena_S47_bc47__testmultiplegenomes.RAST.CDS.4234 or Lelliottia_amnigena_S47_bc47__testmultiplegenomes.RAST.CDS.2761

170. Copper transport via ABC system
   H2O [cytosol_0] + ATP [cytosol_0] + Cu2+ [extracellular_0] -> ADP [cytosol_0] + Phosphate [cytosol_0] + Cu2+ [cytosol_0] + H+ [cytosol_0]
   Genes: Lelliottia_amnigena_S47_bc47__testmultiplegenomes.RAST.CDS.4234 or Lelliottia_amnigena_S47_bc47__testmultiplegenomes.RAST.CDS.2761 or Lelliottia_amnigena_S47_bc47__testmultiplegenomes.RAST.CDS.2760 or Lelliottia_amnigena_S47_bc47__testmultiplegenomes.RAST.CDS.4235

171. Transport of succinate extracellular, EC 2.A.56.-.-
   Succinate [extracellular_0] + H+ [extracellular_0] <-> Succinate [cytosol_0] + H+ [cytosol_0]
   Genes: (Lelliottia_amnigena_S47_bc47__testmultiplegenomes.RAST.CDS.4175 or Lelliottia_amnigena_S47_bc47__testmultiplegenomes.RAST.CDS.4174) or Lelliottia_amnigena_S47_bc47__testmultiplegenomes.RAST.CDS.3182 or Lelliottia_amnigena_S47_bc47__testmultiplegenomes.RAST.CDS.2579 or (Lelliottia_amnigena_S47_bc47__testmultiplegenomes.RAST.CDS.779 or Lelliottia_amnigena_S47_bc47__testmultiplegenomes.RAST.CDS.780) or Lelliottia_amnigena_S47_bc47__testmultiplegenomes.RAST.CDS.4231 or Lelliottia_amnigena_S47_bc47__testmultiplegenomes.RAST.CDS.3479

172. Citrate transport via succinate antiport (periplasm)
   Succinate [cytosol_0] + Citrate [extracellular_0] <-> Succinate [extracellular_0] + Citrate [cytosol_0]
   Genes: Lelliottia_amnigena_S47_bc47__testmultiplegenomes.RAST.CDS.689

173. Succintate transport via proton symport (3 H)
   Succinate [extracellular_0] + 3 H+ [extracellular_0] -> Succinate [cytosol_0] + 3 H+ [cytosol_0]
   Genes: (Lelliottia_amnigena_S47_bc47__testmultiplegenomes.RAST.CDS.780 or Lelliottia_amnigena_S47_bc47__testmultiplegenomes.RAST.CDS.779) or Lelliottia_amnigena_S47_bc47__testmultiplegenomes.RAST.CDS.3479

174. Na plus Proline L symporter
   L-Proline [extracellular_0] + Na+ [extracellular_0] <-> L-Proline [cytosol_0] + Na+ [cytosol_0]
   Genes: Lelliottia_amnigena_S47_bc47__testmultiplegenomes.RAST.CDS.2154

175. L-proline transport via diffusion (extracellular to periplasm)
   L-Proline [cytosol_0] -> L-Proline [extracellular_0]
   Genes: Lelliottia_amnigena_S47_bc47__testmultiplegenomes.RAST.CDS.3187 or Lelliottia_amnigena_S47_bc47__testmultiplegenomes.RAST.CDS.3496 or Lelliottia_amnigena_S47_bc47__testmultiplegenomes.RAST.CDS.3495

176. nonpolar amino acid transporting ATPase, EC 3.6.3.22
   H2O [cytosol_0] + ATP [cytosol_0] + L-Proline [extracellular_0] -> ADP [cytosol_0] + Phosphate [cytosol_0] + H+ [cytosol_0] + L-Proline [cytosol_0]
   Genes: Lelliottia_amnigena_S47_bc47__testmultiplegenomes.RAST.CDS.5075 or Lelliottia_amnigena_S47_bc47__testmultiplegenomes.RAST.CDS.5074 or Lelliottia_amnigena_S47_bc47__testmultiplegenomes.RAST.CDS.5073

177. L-proline transport in via proton symport
   H+ [cytosol_0] + L-Proline [cytosol_0] -> H+ [extracellular_0] + L-Proline [extracellular_0]
   Genes: (Lelliottia_amnigena_S47_bc47__testmultiplegenomes.RAST.CDS.3495 or Lelliottia_amnigena_S47_bc47__testmultiplegenomes.RAST.CDS.3496 or Lelliottia_amnigena_S47_bc47__testmultiplegenomes.RAST.CDS.3187) or Lelliottia_amnigena_S47_bc47__testmultiplegenomes.RAST.CDS.2880

178. Na plus glutamate symport
   L-Glutamate [extracellular_0] + Na+ [extracellular_0] <-> L-Glutamate [cytosol_0] + Na+ [cytosol_0]
   Genes: Lelliottia_amnigena_S47_bc47__testmultiplegenomes.RAST.CDS.4200

179. GLUt2
   L-Glutamate [cytosol_0] + H+ [cytosol_0] -> L-Glutamate [extracellular_0] + H+ [extracellular_0]
   Genes: Lelliottia_amnigena_S47_bc47__testmultiplegenomes.RAST.CDS.3535 or Lelliottia_amnigena_S47_bc47__testmultiplegenomes.RAST.CDS.3535

180. ATP phosphohydrolase polar amino acid importing, EC 3.6.3.21
   H2O [cytosol_0] + ATP [cytosol_0] + L-Glutamate [extracellular_0] -> ADP [cytosol_0] + Phosphate [cytosol_0] + L-Glutamate [cytosol_0] + H+ [cytosol_0]
   Genes: Lelliottia_amnigena_S47_bc47__testmultiplegenomes.RAST.CDS.2544 or Lelliottia_amnigena_S47_bc47__testmultiplegenomes.RAST.CDS.2542 or Lelliottia_amnigena_S47_bc47__testmultiplegenomes.RAST.CDS.2543 or Lelliottia_amnigena_S47_bc47__testmultiplegenomes.RAST.CDS.2541

181. nonpolar amino acid transporting ATPase, EC 3.6.3.22
   H2O [cytosol_0] + ATP [cytosol_0] + L-Leucine [extracellular_0] -> ADP [cytosol_0] + Phosphate [cytosol_0] + H+ [cytosol_0] + L-Leucine [cytosol_0]
   Genes: Lelliottia_amnigena_S47_bc47__testmultiplegenomes.RAST.CDS.4252 or Lelliottia_amnigena_S47_bc47__testmultiplegenomes.RAST.CDS.4253 or Lelliottia_amnigena_S47_bc47__testmultiplegenomes.RAST.CDS.4247 or (Lelliottia_amnigena_S47_bc47__testmultiplegenomes.RAST.CDS.1402 or Lelliottia_amnigena_S47_bc47__testmultiplegenomes.RAST.CDS.1389 or Lelliottia_amnigena_S47_bc47__testmultiplegenomes.RAST.CDS.1376 or Lelliottia_amnigena_S47_bc47__testmultiplegenomes.RAST.CDS.1377 or Lelliottia_amnigena_S47_bc47__testmultiplegenomes.RAST.CDS.1403 or Lelliottia_amnigena_S47_bc47__testmultiplegenomes.RAST.CDS.1364) or Lelliottia_amnigena_S47_bc47__testmultiplegenomes.RAST.CDS.4250 or Lelliottia_amnigena_S47_bc47__testmultiplegenomes.RAST.CDS.4251 or Lelliottia_amnigena_S47_bc47__testmultiplegenomes.RAST.CDS.4254

182. L-leucine transport in via proton antiport (vacuolar)
   H+ [extracellular_0] + L-Leucine [cytosol_0] <-> H+ [cytosol_0] + L-Leucine [extracellular_0]
   Genes: Lelliottia_amnigena_S47_bc47__testmultiplegenomes.RAST.CDS.3475

183. Branched chain amino acid:H+ symporter (Leucine)
   H+ [extracellular_0] + L-Leucine [extracellular_0] -> H+ [cytosol_0] + L-Leucine [cytosol_0]
   Genes: unknown gene

184. nonpolar amino acid transporting ATPase, EC 3.6.3.22
   H2O [cytosol_0] + ATP [cytosol_0] + L-Methionine [extracellular_0] -> ADP [cytosol_0] + Phosphate [cytosol_0] + L-Methionine [cytosol_0] + H+ [cytosol_0]
   Genes: ((Lelliottia_amnigena_S47_bc47__testmultiplegenomes.RAST.CDS.1845 or Lelliottia_amnigena_S47_bc47__testmultiplegenomes.RAST.CDS.2747 or Lelliottia_amnigena_S47_bc47__testmultiplegenomes.RAST.CDS.1844 or Lelliottia_amnigena_S47_bc47__testmultiplegenomes.RAST.CDS.2987) and (Lelliottia_amnigena_S47_bc47__testmultiplegenomes.RAST.CDS.2744 or Lelliottia_amnigena_S47_bc47__testmultiplegenomes.RAST.CDS.2745 or Lelliottia_amnigena_S47_bc47__testmultiplegenomes.RAST.CDS.2986 or Lelliottia_amnigena_S47_bc47__testmultiplegenomes.RAST.CDS.1846)) or (Lelliottia_amnigena_S47_bc47__testmultiplegenomes.RAST.CDS.1847 or Lelliottia_amnigena_S47_bc47__testmultiplegenomes.RAST.CDS.2746 or Lelliottia_amnigena_S47_bc47__testmultiplegenomes.RAST.CDS.2985)

185. L-methionine transport out via proton antiport
   L-Methionine [cytosol_0] + H+ [extracellular_0] <-> L-Methionine [extracellular_0] + H+ [cytosol_0]
   Genes: Lelliottia_amnigena_S47_bc47__testmultiplegenomes.RAST.CDS.3475

186. L-methionine reversible transport via proton symport
   H+ [extracellular_0] + L-Methionine [extracellular_0] -> L-Methionine [cytosol_0] + H+ [cytosol_0]
   Genes: unknown gene

187. zinc transport via ABC system, EC 3.A.1.15.-, 7.2.2.s
   H2O [cytosol_0] + ATP [cytosol_0] + Zn2+ [extracellular_0] -> ADP [cytosol_0] + Phosphate [cytosol_0] + Zn2+ [cytosol_0] + H+ [cytosol_0]
   Genes: (Lelliottia_amnigena_S47_bc47__testmultiplegenomes.RAST.CDS.839 or Lelliottia_amnigena_S47_bc47__testmultiplegenomes.RAST.CDS.5054 or Lelliottia_amnigena_S47_bc47__testmultiplegenomes.RAST.CDS.5053) or (Lelliottia_amnigena_S47_bc47__testmultiplegenomes.RAST.CDS.5052 or Lelliottia_amnigena_S47_bc47__testmultiplegenomes.RAST.CDS.837) or (Lelliottia_amnigena_S47_bc47__testmultiplegenomes.RAST.CDS.5051 or Lelliottia_amnigena_S47_bc47__testmultiplegenomes.RAST.CDS.838)

188. ZN2t4
   Zn2+ [cytosol_0] + H+ [extracellular_0] + K+ [extracellular_0] <-> Zn2+ [extracellular_0] + H+ [cytosol_0] + K+ [cytosol_0]
   Genes: Lelliottia_amnigena_S47_bc47__testmultiplegenomes.RAST.CDS.2472

189. spermidine transport via ABC system, EC 3.6.3.31
   H2O [cytosol_0] + ATP [cytosol_0] + Spermidine [extracellular_0] -> ADP [cytosol_0] + Phosphate [cytosol_0] + H+ [cytosol_0] + Spermidine [cytosol_0]
   Genes: (Lelliottia_amnigena_S47_bc47__testmultiplegenomes.RAST.CDS.2355 and Lelliottia_amnigena_S47_bc47__testmultiplegenomes.RAST.CDS.2356 and Lelliottia_amnigena_S47_bc47__testmultiplegenomes.RAST.CDS.2357) or Lelliottia_amnigena_S47_bc47__testmultiplegenomes.RAST.CDS.2037 or Lelliottia_amnigena_S47_bc47__testmultiplegenomes.RAST.CDS.2038 or Lelliottia_amnigena_S47_bc47__testmultiplegenomes.RAST.CDS.2035 or Lelliottia_amnigena_S47_bc47__testmultiplegenomes.RAST.CDS.2036

190. spermidine transport in via proton antiport
   H+ [extracellular_0] + Spermidine [cytosol_0] <-> H+ [cytosol_0] + Spermidine [extracellular_0]
   Genes: Lelliottia_amnigena_S47_bc47__testmultiplegenomes.RAST.CDS.1609 or Lelliottia_amnigena_S47_bc47__testmultiplegenomes.RAST.CDS.1608

191. Pantothenate sodium symporter (periplasm)
   PAN [extracellular_0] + Na+ [extracellular_0] <-> PAN [cytosol_0] + Na+ [cytosol_0]
   Genes: Lelliottia_amnigena_S47_bc47__testmultiplegenomes.RAST.CDS.4443

192. Pantothenate reversible transport via proton symport
   H+ [cytosol_0] + PAN [cytosol_0] -> PAN [extracellular_0] + H+ [extracellular_0]
   Genes: unknown gene

193. ATP phosphohydrolase polar amino acid importing, EC 3.6.3.21
   H2O [cytosol_0] + ATP [cytosol_0] + L-Lysine [extracellular_0] -> ADP [cytosol_0] + Phosphate [cytosol_0] + L-Lysine [cytosol_0] + H+ [cytosol_0]
   Genes: Lelliottia_amnigena_S47_bc47__testmultiplegenomes.RAST.CDS.291 or Lelliottia_amnigena_S47_bc47__testmultiplegenomes.RAST.CDS.293 or Lelliottia_amnigena_S47_bc47__testmultiplegenomes.RAST.CDS.292 or Lelliottia_amnigena_S47_bc47__testmultiplegenomes.RAST.CDS.295 or Lelliottia_amnigena_S47_bc47__testmultiplegenomes.RAST.CDS.294

194. L-lysine transport in via proton symport (periplasm)
   L-Lysine [extracellular_0] + H+ [extracellular_0] <-> L-Lysine [cytosol_0] + H+ [cytosol_0]
   Genes: Lelliottia_amnigena_S47_bc47__testmultiplegenomes.RAST.CDS.412

195. L lysine transport out via proton antiport reversible
   L-Lysine [cytosol_0] + H+ [extracellular_0] -> L-Lysine [extracellular_0] + H+ [cytosol_0]
   Genes: Lelliottia_amnigena_S47_bc47__testmultiplegenomes.RAST.CDS.3483

196. Mg2 plus importing ATPase, EC 3.6.3.2, 7.2.2.m
   H2O [cytosol_0] + ATP [cytosol_0] + Mg [extracellular_0] -> ADP [cytosol_0] + Phosphate [cytosol_0] + H+ [cytosol_0] + Mg [cytosol_0]
   Genes: unknown gene

197. magnesium transport in/out via permease (no H+), EC 1.A.35.-.-
   Mg [cytosol_0] <-> Mg [extracellular_0]
   Genes: Lelliottia_amnigena_S47_bc47__testmultiplegenomes.RAST.CDS.4108 or Lelliottia_amnigena_S47_bc47__testmultiplegenomes.RAST.CDS.4109

198. Cobalt-ABC transport
   H2O [cytosol_0] + ATP [cytosol_0] + Co2+ [extracellular_0] -> ADP [cytosol_0] + Phosphate [cytosol_0] + H+ [cytosol_0] + Co2+ [cytosol_0]
   Genes: Lelliottia_amnigena_S47_bc47__testmultiplegenomes.RAST.CDS.5020 or Lelliottia_amnigena_S47_bc47__testmultiplegenomes.RAST.CDS.5019 or Lelliottia_amnigena_S47_bc47__testmultiplegenomes.RAST.CDS.5021

199. cobalt (Co+2) transport via diffusion (extracellular to periplasm)
   Co2+ [cytosol_0] <-> Co2+ [extracellular_0]
   Genes: Lelliottia_amnigena_S47_bc47__testmultiplegenomes.RAST.CDS.4109 or Lelliottia_amnigena_S47_bc47__testmultiplegenomes.RAST.CDS.4108

200. nonpolar amino acid transporting ATPase, EC 3.6.3.22
   H2O [cytosol_0] + ATP [cytosol_0] + L-Isoleucine [extracellular_0] -> ADP [cytosol_0] + Phosphate [cytosol_0] + H+ [cytosol_0] + L-Isoleucine [cytosol_0]
   Genes: Lelliottia_amnigena_S47_bc47__testmultiplegenomes.RAST.CDS.4252 or Lelliottia_amnigena_S47_bc47__testmultiplegenomes.RAST.CDS.4253 or Lelliottia_amnigena_S47_bc47__testmultiplegenomes.RAST.CDS.4247 or Lelliottia_amnigena_S47_bc47__testmultiplegenomes.RAST.CDS.4251 or (Lelliottia_amnigena_S47_bc47__testmultiplegenomes.RAST.CDS.1377 or Lelliottia_amnigena_S47_bc47__testmultiplegenomes.RAST.CDS.1376 or Lelliottia_amnigena_S47_bc47__testmultiplegenomes.RAST.CDS.1389 or Lelliottia_amnigena_S47_bc47__testmultiplegenomes.RAST.CDS.1364 or Lelliottia_amnigena_S47_bc47__testmultiplegenomes.RAST.CDS.1403 or Lelliottia_amnigena_S47_bc47__testmultiplegenomes.RAST.CDS.1402) or Lelliottia_amnigena_S47_bc47__testmultiplegenomes.RAST.CDS.4254

201. L-isoleucine transport in via proton antiport (vacuolar)
   H+ [extracellular_0] + L-Isoleucine [cytosol_0] <-> H+ [cytosol_0] + L-Isoleucine [extracellular_0]
   Genes: Lelliottia_amnigena_S47_bc47__testmultiplegenomes.RAST.CDS.3475

202. Branched chain amino acid:H+ symporter (Isoleucine)
   H+ [extracellular_0] + L-Isoleucine [extracellular_0] -> H+ [cytosol_0] + L-Isoleucine [cytosol_0]
   Genes: unknown gene

203. nonpolar amino acid transporting ATPase, EC 3.6.3.22
   H2O [cytosol_0] + ATP [cytosol_0] + L-Valine [extracellular_0] -> ADP [cytosol_0] + Phosphate [cytosol_0] + H+ [cytosol_0] + L-Valine [cytosol_0]
   Genes: Lelliottia_amnigena_S47_bc47__testmultiplegenomes.RAST.CDS.4252 or Lelliottia_amnigena_S47_bc47__testmultiplegenomes.RAST.CDS.4253 or Lelliottia_amnigena_S47_bc47__testmultiplegenomes.RAST.CDS.4247 or Lelliottia_amnigena_S47_bc47__testmultiplegenomes.RAST.CDS.4251 or (Lelliottia_amnigena_S47_bc47__testmultiplegenomes.RAST.CDS.1402 or Lelliottia_amnigena_S47_bc47__testmultiplegenomes.RAST.CDS.1364 or Lelliottia_amnigena_S47_bc47__testmultiplegenomes.RAST.CDS.1403 or Lelliottia_amnigena_S47_bc47__testmultiplegenomes.RAST.CDS.1377 or Lelliottia_amnigena_S47_bc47__testmultiplegenomes.RAST.CDS.1376 or Lelliottia_amnigena_S47_bc47__testmultiplegenomes.RAST.CDS.1389) or Lelliottia_amnigena_S47_bc47__testmultiplegenomes.RAST.CDS.4254

204. L-valine:proton antiport
   H+ [extracellular_0] + L-Valine [cytosol_0] <-> H+ [cytosol_0] + L-Valine [extracellular_0]
   Genes: Lelliottia_amnigena_S47_bc47__testmultiplegenomes.RAST.CDS.3475

205. L-valine transport in via proton symport
   H+ [extracellular_0] + L-Valine [extracellular_0] -> L-Valine [cytosol_0] + H+ [cytosol_0]
   Genes: unknown gene